A KEGG organism pathway
Organism: Bacillus thuringiensis serovar konkukian 97-27 (Prokaryotes > Bacteria > Bacilli > Bacillus)
Genes are placed on KEGG's reference pathway by orthology. The organism may not use every step.

## Genes
* rpoB (BT9727_0098): DNA-directed RNA polymerase, beta subunit [K03043; EC 2.7.7.6]
* rpoC (BT9727_0099): DNA-directed RNA polymerase, beta' subunit [K03046; EC 2.7.7.6]
* rpoA (BT9727_0132): DNA-directed RNA polymerase [K03040; EC 2.7.7.6]
* rpoZ (BT9727_3611): DNA-directed RNA polymerase, omega subunit [K03060; EC 2.7.7.6]
* rpoE (BT9727_5023): DNA-directed RNA polymerase, delta subunit [K03048]

This pathway is RNA polymerase - Bacillus thuringiensis serovar konkukian 97-27.
KEGG pathway btk03020
Class: Genetic Information Processing > Transcription
